Acetyl-CoA biosynthesis in Leeuwenhoekiella aequorea

Class: Metabolic intermediate biosynthesis. Proteins placed by automatic annotation (unreviewed entries).

Sub-pathway: acetyl-CoA from acetate
Step 1 of 2: acetate kinase (EC 2.7.2.1). Genes: ackA (DSM00_1390, A0A4Q0PAI1)
  acetate + ATP = acetyl phosphate + ADP [RHEA:11352]
Step 2 of 2: phosphate acetyltransferase (EC 2.3.1.8). Genes: DSM00_1391 (A0A4Q0PAU2)
  acetyl-CoA + phosphate = acetyl phosphate + CoA [RHEA:19521]
